Organism: Brassica rapa
Source: MapMan bin assignment (PLAZA 5.0)

Genes assigned to this bin (2):
- BraA01t00431Z
- BraA03t15314Z

MapMan bin: External stimuli response > carbon dioxide > sensing and signalling > signal transducer kinase (OST1)
Identifier: 26.2.1.3
Parent bin: External stimuli response > carbon dioxide > sensing and signalling
